Organism: Williamsoniiplasma luminosum. Proteins placed by automatic annotation (unreviewed entries).

Other members. Genes: mtn (ELUMI_v1c05740, A0A2K8NVT4)

Pathway: L-methionine biosynthesis via salvage pathway (amino-acid biosynthesis) in Williamsoniiplasma luminosum.
